Polypeptide chain elongation in Neogale vison

Class: Protein biosynthesis. Proteins placed by automatic annotation (unreviewed entries).

Member: protein-synthesizing GTPase (EC 3.6.5.3). Genes: EFGM (U6CWJ9), GFM1 (A0A8C7BNH3)
  GTP + H2O = GDP + phosphate + H(+) [RHEA:19669]
